Propanoate degradation in Arthrobacter alpinus

Class: Organic acid metabolism. Proteins placed by automatic annotation (unreviewed entries).

Member: aconitate hydratase (EC 4.2.1.3). Genes: acnA (AOC05_07070, A0A0M4RP29), acnA (AOC05_05315, A0A0M5LX58)
  citrate = D-threo-isocitrate [RHEA:10336]
Member: methylisocitrate lyase (EC 4.1.3.30). Genes: AOC05_04410 (A0A0M4QVH9)
  (2S,3R)-3-hydroxybutane-1,2,3-tricarboxylate = pyruvate + succinate [RHEA:16809]
Member: 3-isopropylmalate dehydratase (EC 4.2.1.33). Genes: leuC (AOC05_01045, A0A0M4QUM7), leuC (AOC05_09525, A0A0M4RS06)
  (2R,3S)-3-isopropylmalate = (2S)-2-isopropylmalate [RHEA:32287]
